Beta-alanine biosynthesis in Solanum tuberosum

Class: Amino-acid biosynthesis. Proteins placed by automatic annotation (unreviewed entries).

Other members. Genes: LOC102599024 (M1D7F5)
